A KEGG organism pathway
Organism: Limulus polyphemus (Atlantic horseshoe crab) (Eukaryotes > Animals > other Arthropods > Chelicerates)
Derived from the reference map by orthology, which does not show that the pathway is active here.

[Reaction sequence 1]
1. Uracil <=> 5,6-Dihydrouracil. 5,6-Dihydrouracil + NADP+ <=> Uracil + NADPH + H+ (R00978, EC 1.3.1.2). Catalysed by dihydropyrimidine dehydrogenase (NADP+): su(r) (106459229), 106463815.
2. 5,6-Dihydrouracil <=> 3-Ureidopropionate. 5,6-Dihydrouracil + H2O <=> 3-Ureidopropionate (R02269, EC 3.5.2.2). Catalysed by dihydropyrimidinase: 106461007, 106466139, 106467882, 106472275.
3. 3-Ureidopropionate <=> beta-Alanine. 3-Ureidopropionate + H2O <=> beta-Alanine + CO2 + Ammonia (R00905, EC 3.5.1.6). Catalysed by beta-ureidopropionase: 106457690.
4. New starting compound: Thymine => (R)-5,6-Dihydrothymine. (R)-5,6-Dihydrothymine + NADP+ <=> Thymine + NADPH + H+ (R01415, EC 1.3.1.2). Catalysed by dihydropyrimidine dehydrogenase (NADP+): su(r), 106463815.
5. (R)-5,6-Dihydrothymine => (R)-3-Ureidoisobutyrate. (R)-5,6-Dihydrothymine + H2O <=> (R)-3-Ureidoisobutyrate (R03055, EC 3.5.2.2). Catalysed by dihydropyrimidinase: 106461007, 106466139, 106467882, 106472275.
6. (R)-3-Ureidoisobutyrate => (R)-3-Amino-2-methylpropanoate. (R)-3-Ureidoisobutyrate + H2O <=> (R)-3-Amino-2-methylpropanoate + CO2 + Ammonia (R04666, EC 3.5.1.6). Catalysed by beta-ureidopropionase: 106457690.

[Reaction sequence 2 (genes listed for only part of it)]
1. Propanoyl-CoA <=> Propenoyl-CoA. Electron-transferring flavoprotein + Propanoyl-CoA <=> Reduced electron-transferring flavoprotein + Propenoyl-CoA (R04432, EC 1.3.8.1). Catalysed by butyryl-CoA dehydrogenase: 106474337. Alternatively: Propanoyl-CoA + Oxygen <=> Propenoyl-CoA + Hydrogen peroxide (R12356, EC 1.3.3.6). Catalysed by acyl-CoA oxidase: ACOX1 (106463048).
2. Propenoyl-CoA <=> 3-Hydroxypropionyl-CoA. 3-Hydroxypropionyl-CoA <=> Propenoyl-CoA + H2O (R03045, EC 4.2.1.17). Catalysed by enoyl-CoA hydratase: 106464486; enoyl-CoA hydratase / long-chain 3-hydroxyacyl-CoA dehydrogenase: Mtpalpha (106465418).
3. 3-Hydroxypropionyl-CoA <=> 3-Hydroxypropanoate. 3-Hydroxypropanoate + CoA <=> 3-Hydroxypropionyl-CoA + H2O (R03158, EC 3.1.2.4). Catalysed by 3-hydroxyisobutyryl-CoA hydrolase: Hibch (106468183), 106473020.
4. 3-Hydroxypropanoate <=> 3-Oxopropanoate. Reaction R01608. No gene is listed for this step.
5. 3-Oxopropanoate => Acetyl-CoA. 3-Oxopropanoate + CoA + NAD+ <=> Acetyl-CoA + CO2 + NADH + H+ (R00705, EC 1.2.1.18, 1.2.1.27). Catalysed by malonate-semialdehyde dehydrogenase (acetylating) / methylmalonate-semialdehyde dehydrogenase: 106477643. Alternatively: 3-Oxopropanoate + CoA + NADP+ <=> Acetyl-CoA + CO2 + NADPH + H+ (R00706, EC 1.2.1.18). Catalysed by malonate-semialdehyde dehydrogenase (acetylating) / methylmalonate-semialdehyde dehydrogenase: 106477643.

[Further reactions]
* beta-Alanine <=> 3-Oxopropanoate. beta-Alanine + 2-Oxoglutarate <=> 3-Oxopropanoate + L-Glutamate (R00908, EC 2.6.1.19). Catalysed by 4-aminobutyrate aminotransferase / (S)-3-amino-2-methylpropionate transaminase: Gabat (106468547).
* Carnosine => beta-Alanine + L-Histidine. Carnosine + H2O <=> beta-Alanine + L-Histidine (R01166, EC 3.4.13.18). Catalysed by cytosolic nonspecific dipeptidase: Cndp2 (106464998).
* L-Aspartate => beta-Alanine. L-Aspartate <=> beta-Alanine + CO2 (R00489, EC 4.1.1.11, 4.1.1.15). Catalysed by glutamate decarboxylase: 106459927, 106467064, 106467701; sulfinoalanine decarboxylase / aspartate 1-decarboxylase: 106472867.
* Malonyl-CoA => Acetyl-CoA. Malonyl-CoA <=> Acetyl-CoA + CO2 (R00233, EC 4.1.1.9). Catalysed by malonyl-CoA decarboxylase: 106461918.
* Spermine => Spermidine + 3-Aminopropanal. Spermine + Oxygen + H2O <=> Spermidine + 3-Aminopropanal + Hydrogen peroxide (R09076, EC 1.5.3.16). Catalysed by spermine oxidase: 106465538.
* 3-Aminopropanal => beta-Alanine. 3-Aminopropanal + NAD+ + H2O <=> beta-Alanine + NADH + H+ (R00904, EC 1.2.1.3, 1.2.1.5). Catalysed by aldehyde dehydrogenase (NAD+): 106461066, 106468487, 106477771; aldehyde dehydrogenase (NAD(P)+): 106464028, 106466772; aldehyde dehydrogenase family 9 member A1: 106468030; aldehyde dehydrogenase family 7 member A1: Aldh7A1 (106464638).
* 4-Aminobutyraldehyde => 4-Aminobutanoate. 4-Aminobutyraldehyde + NAD+ + H2O <=> 4-Aminobutanoate + NADH + H+ (R02549, EC 1.2.1.3). Catalysed by aldehyde dehydrogenase (NAD+): 106461066, 106468487, 106477771; aldehyde dehydrogenase family 9 member A1: 106468030; aldehyde dehydrogenase family 7 member A1: Aldh7A1.

[Compounds on the reference map, across all species]
Acetyl-CoA; L-Aspartate; Malonyl-CoA; beta-Alanine; Propanoyl-CoA; Uracil; L-Histidine; 3-Oxopropanoate; Spermidine; 4-Aminobutanoate; Malonate; Carnosine; 5,6-Dihydrouracil; 4-Aminobutyraldehyde; Spermine; Propynoate; Pantothenate; Propenoyl-CoA; 1,3-Diaminopropane; 3-Hydroxypropanoate; N-Acetyl-beta-alanine; beta-Alanyl-N(pi)-methyl-L-histidine; beta-Alanyl-CoA; 3-Ureidopropionate; D-4'-Phosphopantothenate; Quinolinate; beta-Alanyl-L-arginine; beta-Alanyl-L-lysine; 3-Aminopropanal; 3-Hydroxypropionyl-CoA; beta-Nitropropanoate; 3-Aminopropiononitrile

This pathway is beta-Alanine metabolism - Limulus polyphemus (Atlantic horseshoe crab).
KEGG pathway lpol00410
Class: Metabolism > Metabolism of other amino acids

[Modules complete in this genome]
* Pyrimidine degradation, uracil => beta-alanine, thymine => 3-aminoisobutanoate (M00046)

[Related pathways]
* Fatty acid biosynthesis; Pyrimidine metabolism; Alanine, aspartate and glutamate metabolism; Arginine and proline metabolism; Propanoate metabolism; Pantothenate and CoA biosynthesis
